7,8-dihydroneopterin triphosphate biosynthesis in Rheinheimera lutimaris

Class: Cofactor biosynthesis. Proteins placed by automatic annotation (unreviewed entries).

Sub-pathway: 7,8-dihydroneopterin triphosphate from GTP
Step 1 of 1: GTP cyclohydrolase I (EC 3.5.4.16). Genes: folE (HRH59_15055, A0A7Y5ATV9)
  GTP + H2O = 7,8-dihydroneopterin 3'-triphosphate + formate + H(+) [RHEA:17473]
